Propanoate metabolism in Halorhabdus tiamatea SARL4B
Subsystem of KBase model GCF_000470655.1, a genome-scale metabolic model of Halorhabdus tiamatea SARL4B. It holds 4 reactions and 2 genes.
The model file names no subsystems; reactions are grouped by the subsystem or pathway that their identifiers have in BiGG, VMH, KEGG or MetaCyc, so a group may be only a fragment of its pathway.

1. glycerone-phosphate phosphate-lyase (methylglyoxal-forming), EC 4.2.3.3
   Glycerone-phosphate => Phosphate + 2-Oxopropanal  (cytosol)
   Genes: HTIA_RS09230

2. ATP:propanoate adenylyltransferase, EC 6.2.1.1, 6.2.1.17
   PPi + Propionyladenylate => ATP + Propionate  (cytosol)
   Genes: acs

3. Propanoate:CoA ligase (ADP-forming), EC 6.2.1.13
   ATP + CoA + Propionate <=> ADP + Phosphate + Propionyl-CoA  (cytosol)
   Genes: acs

4. Propionyladenylate:CoA propionyltransferase, EC 6.2.1.1, 6.2.1.17
   CoA + Propionyladenylate => AMP + H+ + Propionyl-CoA  (cytosol)
   Genes: acs